# Riboflavin metabolism - Hippoglossus hippoglossus (Atlantic halibut)
KEGG pathway hhip00740
Organism: Hippoglossus hippoglossus (Atlantic halibut) (Eukaryotes > Animals > Fishes > other Teleostei)
Derived from the reference map by orthology, which does not show that the pathway is active here.
Class: Metabolism > Metabolism of cofactors and vitamins

Reactions:
* Riboflavin => FMN. ATP + Riboflavin <=> ADP + FMN (R00549, EC 2.7.1.26). Catalysed by riboflavin kinase: rfk (117768424).
* FMN => FAD. ATP + FMN <=> Diphosphate + FAD (R00161, EC 2.7.7.2). Catalysed by FAD synthetase: flad1 (117776520).
* FMN => Riboflavin. FMN + H2O <=> Riboflavin + Orthophosphate (R00548, EC 3.1.3.2). Catalysed by tartrate-resistant acid phosphatase type 5: acp5b (117753631), acp5a (117771311); low molecular weight phosphotyrosine protein phosphatase: acp1 (117758456); lysosomal acid phosphatase: acp2 (117773308).
* Riboflavin => Reduced riboflavin. Reduced riboflavin + NADP+ <=> Riboflavin + NADPH + H+ (R05707, EC 1.5.1.30). Catalysed by biliverdin reductase / flavin reductase: blvrb (117773323).
* FAD => FMN. FAD + H2O <=> AMP + FMN (R00160, EC 3.6.1.9). Catalysed by ectonucleotide pyrophosphatase/phosphodiesterase family member 1/3: enpp1 (117758821), 117771071.
* FAD => FADH2. FAD + NADPH + H+ <=> FADH2 + NADP+ (R09520, EC 1.5.1.30). Catalysed by biliverdin reductase / flavin reductase: blvrb.
